Kanzaki disease
Mus musculus, Rat Genome Database disease ontology annotations

A Schindler disease characterized by adult-onset of angiokeratoma corporis diffusum and mild intellectual impairment that has material basis in homozygous mutation in the gene encoding alpha-N-galactosaminidase (NAGA) on chromosome 22q13.

Identifier: DOID:0112319
Synonyms: alpha-N-acetylgalactosaminidase deficiency adult onset; Alpha-N-acetylgalactosaminidase deficiency type 2; alpha-N-Acetylgalactosaminidase Deficiency, Type II; NAGA deficiency type 2; NAGA Deficiency, Type II; Schindler disease, type 2
Parent terms: is a Schindler disease
Evidence codes: ISO sequence orthology

Genes annotated directly (1):
- Naga (N-acetyl galactosaminidase, alpha): ISO from OMIM; ISO from ClinVar PMID:11251574
